A KEGG organism pathway
Organism: Silvanigrella aquatica (Prokaryotes > Bacteria > Bdellovibrionota > Silvanigrella)
Genes are placed on KEGG's reference pathway by orthology. The organism may not use every step.

[Reactions]
L-Glutamate <=> Ammonia + 2-Oxoglutarate. L-Glutamate + NAD+ + H2O <=> 2-Oxoglutarate + Ammonia + NADH + H+ (R00243, EC 1.4.1.2). Catalysed by glutamate dehydrogenase: AXG55_02910.
L-Glutamate => L-Glutamine. ATP + L-Glutamate + Ammonia <=> ADP + Orthophosphate + L-Glutamine (R00253, EC 6.3.1.2). Catalysed by glutamine synthetase: AXG55_09315.
L-Glutamine => Ammonia + L-Glutamate. L-Glutamine + H2O <=> L-Glutamate + Ammonia (R00256, EC 3.5.1.2). Catalysed by glutaminase: AXG55_07675; phosphoribosylformylglycinamidine synthase subunit PurQ / glutaminase: AXG55_05550.
L-Glutamine => D-Glucosamine 6-phosphate. L-Glutamine + D-Fructose 6-phosphate <=> L-Glutamate + D-Glucosamine 6-phosphate (R00768, EC 2.6.1.16). Catalysed by glutamine---fructose-6-phosphate transaminase (isomerizing): AXG55_00225, AXG55_04545.
L-Glutamine => 5-Phosphoribosylamine. 5-Phosphoribosylamine + Diphosphate + L-Glutamate <=> L-Glutamine + 5-Phospho-alpha-D-ribose 1-diphosphate + H2O (R01072, EC 2.4.2.14). Catalysed by amidophosphoribosyltransferase: AXG55_05540.
(S)-1-Pyrroline-5-carboxylate <=> L-Glutamate. (S)-1-Pyrroline-5-carboxylate + NAD+ + 2 H2O <=> L-Glutamate + NADH + H+ (R00707, EC 1.2.1.88). Catalysed by 1-pyrroline-5-carboxylate dehydrogenase: AXG55_13320.
(S)-1-Pyrroline-5-carboxylate <=> L-Glutamate. (S)-1-Pyrroline-5-carboxylate + NADP+ + 2 H2O <=> L-Glutamate + NADPH + H+ (R00708, EC 1.2.1.88). Catalysed by 1-pyrroline-5-carboxylate dehydrogenase: AXG55_13320.
L-Aspartate <=> Oxaloacetate. L-Aspartate + 2-Oxoglutarate <=> Oxaloacetate + L-Glutamate (R00355, EC 2.6.1.1). Catalysed by aspartate aminotransferase: AXG55_11010; aspartate aminotransferase: AXG55_09690.
L-Aspartate => Oxaloacetate. L-Aspartate + H2O + Oxygen <=> Oxaloacetate + Ammonia + Hydrogen peroxide (R00357, EC 1.4.3.16). Catalysed by L-aspartate oxidase: AXG55_04835.
L-Aspartate => L-Asparagine. ATP + L-Aspartate + Ammonia <=> AMP + Diphosphate + L-Asparagine (R00483, EC 6.3.1.1). Catalysed by aspartate--ammonia ligase: AXG55_02665.
L-Asparagine => L-Aspartate. L-Asparagine + H2O <=> L-Aspartate + Ammonia (R00485, EC 3.5.1.1). Catalysed by L-asparaginase: AXG55_08985.
L-Aspartate => Fumarate. L-Aspartate <=> Fumarate + Ammonia (R00490, EC 4.3.1.1). Catalysed by aspartate ammonia-lyase: AXG55_08395.
L-Aspartate <=> L-Asparagine. ATP + L-Aspartate + L-Glutamine + H2O <=> AMP + Diphosphate + L-Asparagine + L-Glutamate (R00578, EC 6.3.5.4). Catalysed by asparagine synthase (glutamine-hydrolysing): AXG55_08220.
L-Aspartate => N6-(1,2-Dicarboxyethyl)-AMP. GTP + IMP + L-Aspartate <=> GDP + Orthophosphate + N6-(1,2-Dicarboxyethyl)-AMP (R01135, EC 6.3.4.4). Catalysed by adenylosuccinate synthase: AXG55_09420.
N6-(1,2-Dicarboxyethyl)-AMP => Fumarate. N6-(1,2-Dicarboxyethyl)-AMP <=> Fumarate + AMP (R01083, EC 4.3.2.2). Catalysed by adenylosuccinate lyase: AXG55_05555.
L-Aspartate => N-(L-Arginino)succinate. ATP + L-Citrulline + L-Aspartate <=> AMP + Diphosphate + N-(L-Arginino)succinate (R01954, EC 6.3.4.5). Catalysed by argininosuccinate synthase: AXG55_09285.

The pathway described above: Alanine, aspartate and glutamate metabolism - Silvanigrella aquatica
KEGG pathway saqi00250
Class: Metabolism > Amino acid metabolism
